D-ribose degradation in Mycobacterium scrofulaceum

Class: Carbohydrate metabolism. Proteins placed by automatic annotation (unreviewed entries).

Sub-pathway: D-ribose 5-phosphate from beta-D-ribopyranose
Step 2 of 2: ribokinase (EC 2.7.1.15). Genes: rbsK (BST44_00535, A0A1X0KL97)
  D-ribose + ATP = D-ribose 5-phosphate + ADP + H(+) [RHEA:13697]
